# O-Antigen repeat unit biosynthesis - Desulfocapsa sulfexigens
KEGG pathway dsf00542
Organism: Desulfocapsa sulfexigens (Prokaryotes > Bacteria > Thermodesulfobacteriota > Desulfocapsa)
Genes are placed on KEGG's reference pathway by orthology. The organism may not use every step.
Class: Metabolism > Glycan biosynthesis and metabolism

Genes:
UWK_01789: UDP-N-acetylmuramyl pentapeptide phosphotransferase/UDP-N-acetylglucosamine-1-phosphate transferase [K02851; EC 2.7.8.33, 2.7.8.35]
